Valine, leucine and isoleucine degradation in Nocardia acidivorans NBRC 108247
Subsystem of EMBL GEMs Nocardia acidivorans NBRC 108247, a genome-scale metabolic model of Nocardia acidivorans NBRC 108247. It holds 5 reactions and 3 genes.
The model file names no subsystems; reactions are grouped by the subsystem or pathway that their identifiers have in BiGG, VMH, KEGG or MetaCyc, so a group may be only a fragment of its pathway.

1. 3-hydroxyacyl-CoA dehydratase (3-hydroxyisobutyryl-CoA) (mitochondria) (ECOAH12), EC 4.2.1.17
   H2O + 2-Methylprop-2-enoyl-CoA -> (S)-3-Hydroxyisobutyryl-CoA  (cytosol)

2. 2 Methylprop 2 enoyl CoA  2 Methylbut 2 enoyl CoA (ECOAH9ir), EC 4.2.1.17
   H2O + Trans-2-Methylbut-2-enoyl-CoA <-> (S)-3-Hydroxy-2-methylbutyryl-CoA  (cytosol)
   Genes: WP_067571286.1 or WP_067573487.1

3. 3 hydroxyacyl CoA dehydrogenase  2 Methylacetoacetyl CoA (HACD9), EC 1.1.1.35
   NAD+ + (S)-3-Hydroxy-2-methylbutyryl-CoA <-> H+ + NADH + 2-Methyl-3-acetoacetyl-CoA  (cytosol)

4. 2-Methylacetyl-CoA thiolase (MACCOAT), EC 2.3.1.9
   CoA + 2-Methyl-3-acetoacetyl-CoA -> Acetyl-CoA + Propanoyl-CoA  (cytosol)
   Genes: WP_067572204.1

5. 2-oxoisovalerate dehydrogenase (acylating; 3-methyl-2-oxopentanoate) (OIVD3), EC 1.2.1.25
   (S)-3-Methyl-2-oxopentanoate + CoA + NAD+ -> CO2 + NADH + 2-Methylbutanoyl-CoA  (cytosol)

Genes: WP_067571286.1, WP_067573487.1, WP_067572204.1